# beta-Alanine metabolism - Apis laboriosa (Himalayan honeybee)
KEGG pathway alab00410
Organism: Apis laboriosa (Himalayan honeybee) (Eukaryotes > Animals > Insects > Hymenoptera)
Projected from a reference pathway through KEGG orthologs, so not all of it need apply to this organism.
Class: Metabolism > Metabolism of other amino acids

Malonate semialdehyde pathway, propanoyl-CoA => acetyl-CoA (module M00013, complete in this genome):
(1) Propanoyl-CoA <=> Propenoyl-CoA. Electron-transferring flavoprotein + Propanoyl-CoA <=> Reduced electron-transferring flavoprotein + Propenoyl-CoA (R04432, EC 1.3.8.1). Catalysed by butyryl-CoA dehydrogenase: Arc42 (122718160). Alternatively: Propanoyl-CoA + Oxygen <=> Propenoyl-CoA + Hydrogen peroxide (R12356, EC 1.3.3.6). Catalysed by acyl-CoA oxidase: 122718740, 122713706.
(2) Propenoyl-CoA <=> 3-Hydroxypropionyl-CoA. 3-Hydroxypropionyl-CoA <=> Propenoyl-CoA + H2O (R03045, EC 4.2.1.17). Catalysed by enoyl-CoA hydratase: Echs1 (122711565); enoyl-CoA hydratase / long-chain 3-hydroxyacyl-CoA dehydrogenase: Mtpalpha (122718199).
(3) 3-Hydroxypropionyl-CoA <=> 3-Hydroxypropanoate. 3-Hydroxypropanoate + CoA <=> 3-Hydroxypropionyl-CoA + H2O (R03158, EC 3.1.2.4). Catalysed by 3-hydroxyisobutyryl-CoA hydrolase: Hibch (122712972).
(4) 3-Hydroxypropanoate <=> 3-Oxopropanoate. 3-Hydroxypropanoate + NAD+ <=> 3-Oxopropanoate + NADH + H+ (R01608, EC 1.1.1.59). Catalysed by 3-hydroxyisobutyrate/3-hydroxypropionate dehydrogenase: 122715977.
(5) 3-Oxopropanoate => Acetyl-CoA. 3-Oxopropanoate + CoA + NAD+ <=> Acetyl-CoA + CO2 + NADH + H+ (R00705, EC 1.2.1.18, 1.2.1.27). Catalysed by malonate-semialdehyde dehydrogenase (acetylating) / methylmalonate-semialdehyde dehydrogenase: 122712166. Alternatively: 3-Oxopropanoate + CoA + NADP+ <=> Acetyl-CoA + CO2 + NADPH + H+ (R00706, EC 1.2.1.18). Catalysed by malonate-semialdehyde dehydrogenase (acetylating) / methylmalonate-semialdehyde dehydrogenase: 122712166.

Pyrimidine degradation, uracil => beta-alanine, thymine => 3-aminoisobutanoate (module M00046, complete in this genome):
(1) Uracil <=> 5,6-Dihydrouracil. 5,6-Dihydrouracil + NADP+ <=> Uracil + NADPH + H+ (R00978, EC 1.3.1.2). Catalysed by dihydropyrimidine dehydrogenase (NADP+): su(r) (122711986).
(2) 5,6-Dihydrouracil <=> 3-Ureidopropionate. 5,6-Dihydrouracil + H2O <=> 3-Ureidopropionate (R02269, EC 3.5.2.2). Catalysed by dihydropyrimidinase: CRMP (122720592).
(3) 3-Ureidopropionate <=> beta-Alanine. 3-Ureidopropionate + H2O <=> beta-Alanine + CO2 + Ammonia (R00905, EC 3.5.1.6). Catalysed by beta-ureidopropionase: pyd3 (122711465).
(4) New starting compound: Thymine => (R)-5,6-Dihydrothymine. (R)-5,6-Dihydrothymine + NADP+ <=> Thymine + NADPH + H+ (R01415, EC 1.3.1.2). Catalysed by dihydropyrimidine dehydrogenase (NADP+): su(r).
(5) (R)-5,6-Dihydrothymine => (R)-3-Ureidoisobutyrate. (R)-5,6-Dihydrothymine + H2O <=> (R)-3-Ureidoisobutyrate (R03055, EC 3.5.2.2). Catalysed by dihydropyrimidinase: CRMP.
(6) (R)-3-Ureidoisobutyrate => (R)-3-Amino-2-methylpropanoate. (R)-3-Ureidoisobutyrate + H2O <=> (R)-3-Amino-2-methylpropanoate + CO2 + Ammonia (R04666, EC 3.5.1.6). Catalysed by beta-ureidopropionase: pyd3.

Further reactions:
beta-Alanine <=> 3-Oxopropanoate. beta-Alanine + 2-Oxoglutarate <=> 3-Oxopropanoate + L-Glutamate (R00908, EC 2.6.1.19). Catalysed by 4-aminobutyrate aminotransferase / (S)-3-amino-2-methylpropionate transaminase: Gabat (122716967), 122712274.
Carnosine => beta-Alanine + L-Histidine. Carnosine + H2O <=> beta-Alanine + L-Histidine (R01166, EC 3.4.13.18). Catalysed by cytosolic nonspecific dipeptidase: Cndp2 (122719680).
L-Aspartate => beta-Alanine. L-Aspartate <=> beta-Alanine + CO2 (R00489, EC 4.1.1.11, 4.1.1.15). Catalysed by glutamate decarboxylase: Gad1 (122716207); sulfinoalanine decarboxylase / aspartate 1-decarboxylase: 122710935, black (122711445), 122713014.
Malonyl-CoA => Acetyl-CoA. Malonyl-CoA <=> Acetyl-CoA + CO2 (R00233, EC 4.1.1.9). Catalysed by malonyl-CoA decarboxylase: 122713594.
Spermine => Spermidine + 3-Aminopropanal. Spermine + Oxygen + H2O <=> Spermidine + 3-Aminopropanal + Hydrogen peroxide (R09076, EC 1.5.3.16). Catalysed by spermine oxidase: 122713110.
3-Aminopropanal => beta-Alanine. 3-Aminopropanal + NAD+ + H2O <=> beta-Alanine + NADH + H+ (R00904, EC 1.2.1.3, 1.2.1.5). Catalysed by aldehyde dehydrogenase (NAD+): Aldh (122716052), 122711633; aldehyde dehydrogenase (NAD(P)+): Aldh-III (122713451); aldehyde dehydrogenase family 7 member A1: Aldh7A1 (122718940).
4-Aminobutyraldehyde => 4-Aminobutanoate. 4-Aminobutyraldehyde + NAD+ + H2O <=> 4-Aminobutanoate + NADH + H+ (R02549, EC 1.2.1.3). Catalysed by aldehyde dehydrogenase (NAD+): Aldh, 122711633; aldehyde dehydrogenase family 7 member A1: Aldh7A1.

Modules complete in this genome:
Pyrimidine degradation, uracil => beta-alanine, thymine => 3-aminoisobutanoate (M00046)
Malonate semialdehyde pathway, propanoyl-CoA => acetyl-CoA (M00013)
